chorismate biosynthesis I

Organism: Oryza nivara
Source: OnivaraCyc enzyme list, placed on PMN pathways by enzyme name (computationally predicted pathway/genome database)

Identifier: ARO-PWY
Synonyms: aromatic amino acid biosynthesis; shikimate pathway
Pathway class: Chorismate Biosynthesis
Sub-pathways: chorismate biosynthesis from 3-dehydroquinate; 3-dehydroquinate biosynthesis I
Linked pathways: D-erythrose 4-phosphate -> pentose phosphate pathway (non-oxidative branch)
Evidence in the reference record: computational

Summary (from the reference record of this pathway):
Chorismate is an important intermediate that leads to the biosyntrhesis of several essential metabolites, including the aromatic amino acids L-phenylalanine, L-tyrosine and L-tryptophan, vitamins E and K, ubiquinone and certain siderophores [PMID 4200844, 2279393]. In this pathway, which is often referred to as the shikimate pathway, chorismate is synthesized from the central metabolite D-erythrose 4-phosphate. The pathway is found in prokaryotes (mostly bacteria) and several eukaryotes, including ascomycete fungi, apicomplexans, plants and algae [PMID 16963634]. The presence of the pathway in many parasites and pathogens, but not in metazoa, makes it a prime drug target [PMID 17348836]. The broad-spectrum systemic herbicide glyphosate, which is used to kill weeds (known best under the tradename Roundup) is an inhibitor of the enzyme 5-enolpyruvylshikimate-3-phosphate synthase (EC 2.5.1.19), which catalyzes a reaction in the pathway (the condensation of shikimate 3-phosphate and phosphoenolpyruvate to form 5-enolpyruvoyl-shikimate 3-phosphate). The organization and structure of the shikimate pathway enzymes varies between taxonomic groups [PMID 2824247], with a differential distribution of fused genes. In most prokaryotes the seven shikimate pathway enzymes are encoded as separate polypeptides. The plant enzymes (which are nucleus encoded, but assumed to function within the plastid) are also encoded as separate polypeptides, with the exception of AroD and AroE that have fused to a single bifunctional polypeptide. In contrast, all fungi, as well as the apicomplexan Toxoplasma gondii, possess a pentafunctional supergene which includes conserved domains homologous to the genes (in fusion order) AroB, AroA, AroL/K, AroD, and AroE [PMID 2825635, 14711585]. In Escherichia coli, the first reaction in the pathway is catalyzed by three separate enzymes, each of which is subject to feedback inhibition by one of the three amino acids that are synthesized from chorismate - L-phenylalanine, L-tyrosine and L-tryptophan. The enzyme subject to regulation by tryptophan (encoded by aroH) cannot be inhibited more than 60 percent, ensuring that sufficient enzymatic activity is present to permit synthesis of the other four metabolites synthesized from chorismate even in the presence of all three amino acids.

Reactions in order:
[3-dehydroquinate biosynthesis I]
1. phosphoenolpyruvate + D-erythrose 4-phosphate + H2O => 3-deoxy-D-arabino-heptulosonate 7-phosphate + phosphate (EC 2.5.1.54; DAHPSYN-RXN)
   enzyme: 3-deoxy-7-phosphoheptulonate synthase, encoded by ONIVA10G21290, ONIVA10G21310, ONIVA03G21220, ONIVA03G21670, ONIVA07G22070
2. 3-deoxy-D-arabino-heptulosonate 7-phosphate => 3-dehydroquinate + phosphate (EC 4.2.3.4; 3-DEHYDROQUINATE-SYNTHASE-RXN)
   enzyme: 3-dehydroquinate synthase, encoded by ONIVA09G19100
[chorismate biosynthesis from 3-dehydroquinate]
3. 3-dehydroquinate => H2O + 3-dehydroshikimate (EC 4.2.1.10; 3-DEHYDROQUINATE-DEHYDRATASE-RXN)
   no enzyme is linked to this step in the database
4. H+ + 3-dehydroshikimate + NADPH => shikimate + NADP+ (EC 1.1.1.25; SHIKIMATE-5-DEHYDROGENASE-RXN)
   enzyme: shikimate dehydrogenase, encoded by ONIVA08G23030, ONIVA01G18040, ONIVA01G18130, ONIVA01G18140
5. shikimate + ATP => H+ + shikimate 3-phosphate + ADP (EC 2.7.1.71; SHIKIMATE-KINASE-RXN)
   enzyme: shikimate kinase, encoded by ONIVA06G09260, ONIVA06G04440, ONIVA04G25310
6. shikimate 3-phosphate + phosphoenolpyruvate => 5-enolpyruvoyl-shikimate 3-phosphate + phosphate (EC 2.5.1.19; 2.5.1.19-RXN)
   enzyme: 3-phosphoshikimate 1-carboxyvinyltransferase, encoded by ONIVA06G02600
7. 5-enolpyruvoyl-shikimate 3-phosphate => phosphate + chorismate (EC 4.2.3.5; CHORISMATE-SYNTHASE-RXN)
   enzyme: chorismate synthase, encoded by ONIVA03G11600

Genes (15): ONIVA10G21290, ONIVA10G21310, ONIVA03G21220, ONIVA03G21670, ONIVA07G22070, ONIVA09G19100, ONIVA08G23030, ONIVA01G18040, ONIVA01G18130, ONIVA01G18140, ONIVA06G09260, ONIVA06G04440, ONIVA04G25310, ONIVA06G02600, ONIVA03G11600
